A KEGG organism pathway
Organism: Rhinopithecus roxellana (golden snub-nosed monkey) (Eukaryotes > Animals > Mammals > Primates)
Derived from the reference map by orthology, which does not show that the pathway is active here.

Interactions and regulation (reference wiring, genes placed by orthology):
  Key: -> activation, -| inhibition, => induced expression, =| repressed expression, --- binding, -+- dissociation, ..> indirect effect, -/- lost interaction, ... state change.
  the complex of VCL + TLN2/TLN1 -> ACTG1 group (ACTG1, ACTB, 104657250 [ACTB_G1], 104659174 [ACTB_G1], 104672769 [ACTB_G1], 104681871 [ACTB_G1])
  the complex of ITGA5 + ITGB1 -> SRC/115895854 [SRC]; PTK2
  the complex of ITGA5 + ITGB1 --- ACTN1/ACTN4; ILK; TLN2/TLN1
  TLN2/TLN1 --- VCL
  ILK -> ACTG1 group
  ACTN1/ACTN4 -> ACTG1 group
  PTK2 --- TLN2/TLN1
  PTK2 -> HCLS1/CTTN; the complex of BCAR1 + CRKL/CRK; PXN (phosphorylation)
  PTK2 -> RHOA (indirect effect)
  RHOA -> DIAPH1; ROCK1/ROCK2
  DIAPH1 -> ACTG1 group (indirect effect)
  ROCK1/ROCK2 -> MYL2 group (MYL2, MYL5, MYL7, MYL9, MYL10, MYL12A, MYL12B, MYL11) (phosphorylation)
  MYL2 group -> ACTG1 group (indirect effect)
  PXN -> the complex of BCAR1 + CRKL/CRK
  PXN -> CDC42 (indirect effect)
  the complex of BCAR1 + CRKL/CRK -> ELMO1/ELMO2
  HCLS1/CTTN -> CRKL/CRK; ACTR2 group (ACTR2, ACTR3, ACTR3B, ARPC5L, ARPC5, ARPC4, ARPC3, ARPC1B, ARPC1A, ARPC2)
  ACTR2 group -> ACTG1 group
  SRC/115895854 [SRC] --- TLN2/TLN1
  SRC/115895854 [SRC] -> HCLS1/CTTN; the complex of BCAR1 + CRKL/CRK; PXN (phosphorylation)
  SRC/115895854 [SRC] -> RHOA (indirect effect)
  the complex of DOCK1 + ELMO1/ELMO2 -> RAC1
  RAC1 -> WASF1/WASF2
  WASF1/WASF2 -> ACTR2 group
  CDC42 --- WASL
  WASL -> ACTR2 group
  WASL --- VCL
  VCL --- PFN2 group (PFN2, PFN4, PFN1, PFN3, 104666176 [PFN])
  1-Phosphatidyl-1D-myo-inositol 5-phosphate -> EGFR
  EGFR -> PIK3CD group (PIK3CD, PIK3CB, PIK3CA, PIK3R3, PIK3R1, PIK3R2)
  PIK3CD group -> Phosphatidylinositol-3,4,5-trisphosphate
  Phosphatidylinositol-3,4,5-trisphosphate -> CYTH3 group (CYTH3, CYTH2, CYTH1, CYTH4); AKT3 group (AKT3, AKT1, AKT2, 115893905 [AKT])
  CYTH3 group -> ARF6
  ARF6 -> ARF1/104682395 [ARF1_2]
  ARF1/104682395 [ARF1_2] -> WASF1/WASF2
  AKT3 group -> MDM2 (phosphorylation)
  AKT3 group -> RPS6KB1/RPS6KB2 (phosphorylation, indirect effect)
  AKT3 group -| FOXO1 group (FOXO1, FOXO3, FOXO4, FOXO6); GSK3A/GSK3B (phosphorylation)
  MDM2 -| TP53
  TP53 => BCL2L1; BCL2
  ATM -> TP53
  PLCB4 group (PLCB4, PLCB2, PLCB1, PLCB3, PLCD3, PLCD1, PLCD4, PLCE1, PLCG1, PLCG2, PLCZ1) -> D-myo-Inositol 1,4,5-trisphosphate
  D-myo-Inositol 1,4,5-trisphosphate -> ITPR1/ITPR2/ITPR3
  ITPR1/ITPR2/ITPR3 -> Calcium cation
  Calcium cation -> CAST
  CAST -| the complex of CAPNS1 + CAPN1/CAPN2
  CAPN1/CAPN2 -| TP53 (phosphorylation)
  BNIP3 -> PPID/104676851 [PPID]
  the complex of HKDC1 group (HKDC1, HK1, HK2, HK3) + VDAC1/115894591 [VDAC1]/115895711 [VDAC1] -| BAX (indirect effect)
  BAX -> 104661761 [CYC] group (104661761 [CYC], 104672188 [CYC], 104679886 [CYC], 104681924 [CYC], 115893266 [CYC], 115893541 [CYC], 115894533 [CYC], 115898126 [CYC], 115899152 [CYC]) (indirect effect)
  IL1B -> IL1R1
  IL1R1 -> TRAF6 (indirect effect)
  TRAF6 -> the complex of TAB1 group (TAB1, TAB2, TAB3, 115899261 [MAP3K7IP2]) + MAP3K7
  the complex of TAB1 group + MAP3K7 -> CHUK/IKBKB (phosphorylation)
  Lipopolysaccharide -> CD14
  CD14 -> TLR4
  TLR4 -> TRAF6 (indirect effect)
  CASP4 -> IL1B; IL18 (indirect effect)
  TNF -> TNFRSF1A
  TNFRSF1A -> the complex of TRAF2/TRAF5 + RIPK1 + TRADD
  the complex of TRAF2/TRAF5 + RIPK1 + TRADD -> the complex of TAB1 group + MAP3K7
  TLR5 -> TRAF6 (indirect effect)
  the complex of UBE2N group (UBE2N, 104655598 [UBE2N], 104662867 [UBE2N], 104665503 [UBE2N], 104673998 [UBE2N], 104678031 [UBE2N], 104680738 [UBE2N], 115899269 [UBE2N]) + UBE2V2 group (UBE2V2, 104655528 [UBE2V], 104657747 [UBE2V], 104658453 [UBE2V], 104668566 [UBE2V], 104678523 [UBE2V], 115892954 [UBE2V]) -> TRAF2/TRAF5 (ubiquitination)
  TNIP1 -| IKBKG
  the complex of CHUK/IKBKB + IKBKG phosphorylates NFKBIA/NFKBIB
  NFKBIA/NFKBIB -+- the complex of NFKB1 + RELA
  the complex of NFKB1 + RELA => TNF; CXCL8; TIFA
  the complex of RBX1 group (RBX1, CUL1, SKP1, 104677263 [SKP1]) + BTRC/FBXW11 + UBE2D3 group (UBE2D3, UBE2D1, UBE2D4, UBE2D2, 104677399 [UBE2D]) -> NFKBIA/NFKBIB (ubiquitination)
  U2AF1L4/104677998 [U2AF1] => CXCL8; CCL5; CSF2; IL1B
  Diacylglycerol -> PRKCD/PRKCE/PRKCQ
  PRKCD/PRKCE/PRKCQ -> TRAF2 (indirect effect)
  TRAF2 -> RIPK1
  RIPK1 -> the complex of TAB1 group + MAP3K7
  the complex of RBCK1 + RNF31 + SHARPIN -> RIPK1 (ubiquitination)
  Diacylglycerol -> the complex of BCL10 + MALT1 (indirect effect)
  the complex of BCL10 + MALT1 -> TRAF6
  D-glycero-beta-D-manno-Heptose 1,7-bisphosphate -> TIFA (indirect effect)
  TIFA -> TRAF6
  the complex of UBE2V2 group + UBE2N group -> TRAF6
  the complex of NOD1 + ARHGEF2 -> RIPK2
  RIPK2 -> CHUK/IKBKB (phosphorylation)
  RIPK2 -> MAPK10/MAPK9/MAPK8 (indirect effect)
  RIPK2 => BCL2 (indirect effect)
  BCL2 -| PPID/104676851 [PPID]
  MAPK10/MAPK9/MAPK8 -> JUN (phosphorylation)
  CGAS -> STING1 via Cyclic GMP-AMP
  ARF1/104682395 [ARF1_2] -> STING1
  STING1 -> TBK1
  TBK1 -> IRF3
  IRF3 => IFNB1
  MAPK1/MAPK3 -> RPS6KA5 (phosphorylation)
  RPS6KA5 -> H3-4 group (H3-4, 104654619 [H3], 104655950 [H3], 104656657 [H3], 104657922 [H3], 104658131 [H3], 104659675 [H3], 104660430 [H3], 104661665 [H3], 104663425 [H3], 104663490 [H3], 104663575 [H3], 104663991 [H3], 104664670 [H3], 104665849 [H3], 104667440 [H3], 104670102 [H3], 104670865 [H3], 104671261 [H3], 104674022 [H3], 104676331 [H3], 104676512 [H3], 104677083 [H3], 104678627 [H3], 104680575 [H3], 104680836 [H3], 104681297 [H3], 104681721 [H3], 115892277 [H3], 115895159 [H3], 115896898 [H3], 115896960 [H3], 115899102 [H3]); CBX3/115897719 [CBX3] (phosphorylation)
  H3-4 group => CXCL8
  CBX3/115897719 [CBX3] => CXCL8
  the complex of ATG16L1 + ATG5 + ATG12 -> MAP1LC3B group (MAP1LC3B, MAP1LC3C, MAP1LC3A, 104665626 [MAP1LC])
  MYD88 -> TBK1 (indirect effect)
  RRAGA group (RRAGA, RRAGC, RRAGD, 104656747 [RRAGA_B]) -> MTOR/RPTOR/AKT1S1
  1-Phosphatidyl-1D-myo-inositol 3-phosphate --- WIPI1/WIPI2
  WIPI1/WIPI2 --- TECPR1
  TECPR1 --- ATG5
  MAP1LC3B group --- SQSTM1; CALCOCO2
  CALCOCO2 --- UBA52 group (UBA52, RPS27A, UBB, UBC, 104657521 [RP-L40e], 115894892 [RP-L40e], 104673976 [RP-S27Ae], 115894201 [RP-S27Ae]); SEPTIN2 group (SEPTIN2, SEPTIN12, SEPTIN3, SEPTIN9, SEPTIN8, SEPTIN11, SEPTIN6, SEPTIN7, 115897745 [SEPT2])
  SQSTM1 --- UBA52 group; SEPTIN2 group
  C3 is linked to ATG16L1 (relation type not given)
  ATG16L1 is linked to MAP1LC3B group (relation type not given)
  FNBP1/FNBP1L -| SQSTM1; CALCOCO2 (indirect effect)
  NAIP -> NLRC4
  NLRC4 -> the complex of PYCARD + CASP1/104665273 [CASP1]/104665280 [CASP1]
  GLMN -| NLRP3; NLRC4
  NLRP3 -> the complex of PYCARD + CASP1/104665273 [CASP1]/104665280 [CASP1]
  CASP1/104665273 [CASP1]/104665280 [CASP1] -> IL1B; IL18

Genes:
  HKDC1 (104661961): hexokinase HKDC1 isoform X1 [K00844; EC 2.7.1.1]
  HK1 (104661963): hexokinase-1 isoform X2 [K00844; EC 2.7.1.1]
  HK2 (104674833): hexokinase-2 isoform X1 [K00844; EC 2.7.1.1]
  HK3 (104680441): hexokinase-3 isoform X1 [K00844; EC 2.7.1.1]
  PIK3C3 (104658709): phosphatidylinositol 3-kinase catalytic subunit type 3 isoform X1 [K00914; EC 2.7.1.137]
  PIK3CD (104663050): phosphatidylinositol 4,5-bisphosphate 3-kinase catalytic subunit delta isoform isoform X1 [K00922; EC 2.7.1.153]
  PIK3CB (104665061): phosphatidylinositol 4,5-bisphosphate 3-kinase catalytic subunit beta isoform isoform X1 [K00922; EC 2.7.1.153]
  PIK3CA (104670605): phosphatidylinositol 4,5-bisphosphate 3-kinase catalytic subunit alpha isoform [K00922; EC 2.7.1.153]
  PLCG1 (104672220): 1-phosphatidylinositol 4,5-bisphosphate phosphodiesterase gamma-1 isoform X1 [K01116; EC 3.1.4.11]
  CAPN1 (104662820): calpain-1 catalytic subunit [K01367; EC 3.4.22.52]
  CASP1 (104665271): caspase-1 [K01370; EC 3.4.22.36]
  104665273: caspase-1-like isoform X1 [K01370; EC 3.4.22.36]
  104665280: LOW QUALITY PROTEIN: caspase-1-like [K01370; EC 3.4.22.36]
  BAX (104666540): apoptosis regulator BAX isoform X1 [K02159]
  BCL2 (104682248): apoptosis regulator Bcl-2 isoform X1 [K02161]
  NFKB1 (104662315): nuclear factor NF-kappa-B p105 subunit isoform X1 [K02580]
  NFKBIB (104676171): NF-kappa-B inhibitor beta isoform X1 [K02581]
  PIK3R3 (104662124): phosphatidylinositol 3-kinase regulatory subunit gamma [K02649]
  PIK3R1 (104675620): phosphatidylinositol 3-kinase regulatory subunit alpha isoform X1 [K02649]
  PIK3R2 (104680672): phosphatidylinositol 3-kinase regulatory subunit beta [K02649]
  RIPK1 (104661228): receptor-interacting serine/threonine-protein kinase 1 isoform X1 [K02861; EC 2.7.11.1]
  104657521: ubiquitin-large subunit ribosomal protein L40e [K02927]
  UBA52 (104680628): ubiquitin-60S ribosomal protein L40 isoform X1 [K02927]
  115894892: ubiquitin-large subunit ribosomal protein L40e [K02927]
  104673976: ubiquitin-40S ribosomal protein S27a [K02977]
  RPS27A (104677290): LOW QUALITY PROTEIN: ubiquitin-40S ribosomal protein S27a [K02977]
  115894201: ubiquitin-40S ribosomal protein S27a [K02977]
  GSK3B (104680990): glycogen synthase kinase-3 beta isoform X1 [K03083; EC 2.7.11.26]
  SKP1 (104659810): S-phase kinase-associated protein 1 [K03094]
  104677263: S-phase kinase-associated protein 1 [K03094]
  TNF (104661913): tumor necrosis factor isoform X1 [K03156]
  TNFRSF1A (104680127): tumor necrosis factor receptor superfamily member 1A [K03158]
  TRADD (104655653): tumor necrosis factor receptor type 1-associated DEATH domain protein isoform X2 [K03171]
  TRAF2 (104669650): TNF receptor-associated factor 2 isoform X2 [K03173; EC 2.3.2.27]
  TRAF6 (104658364): LOW QUALITY PROTEIN: TNF receptor-associated factor 6 [K03175; EC 2.3.2.27]
  CUL1 (104667014): cullin-1 [K03347]
  BTRC (104656496): F-box/WD repeat-containing protein 1A isoform X1 [K03362]
  FBXW11 (104670124): F-box/WD repeat-containing protein 11 isoform X2 [K03362]
  CAPN2 (104677285): calpain-2 catalytic subunit [K03853; EC 3.4.22.53]
  RBX1 (104673455): E3 ubiquitin-protein ligase RBX1 isoform X1 [K03868; EC 2.3.2.32]
  C3 (104665361): complement C3 [K03990]
  CAST (104654546): calpastatin [K04281]
  EGFR (104675886): LOW QUALITY PROTEIN: epidermal growth factor receptor [K04361; EC 2.7.10.1]
  MAPK1 (104676897): mitogen-activated protein kinase 1 [K04371; EC 2.7.11.24]
  MAPK3 (104681150): LOW QUALITY PROTEIN: mitogen-activated protein kinase 3 [K04371; EC 2.7.11.24]
  IL1R1 (104680311): interleukin-1 receptor type 1 isoform X1 [K04386]
  CD14 (104681766): monocyte differentiation antigen CD14 [K04391]
  RAC1 (104665823): ras-related C3 botulinum toxin substrate 1 [K04392]
  CDC42 (104663221): cell division control protein 42 homolog [K04393]
  CASP4 (104665269): caspase-4 isoform X1 [K04394; EC 3.4.22.57, 3.4.22.64]
  TAB1 (104682560): TGF-beta-activated kinase 1 and MAP3K7-binding protein 1 isoform X1 [K04403]
  TAB2 (104676257): TGF-beta-activated kinase 1 and MAP3K7-binding protein 2 [K04404]
  115899261: TAK1-binding protein 2 [K04404]
  MAP3K7 (104657888): mitogen-activated protein kinase kinase kinase 7 isoform X1 [K04427; EC 2.7.11.25]
  CRKL (104666852): crk-like protein [K04438]
  CRK (104670311): adapter molecule crk isoform X1 [K04438]
  MAPK10 (104668007): mitogen-activated protein kinase 10 isoform X1 [K04440; EC 2.7.11.24]
  MAPK9 (104676194): mitogen-activated protein kinase 9 isoform X1 [K04440; EC 2.7.11.24]
  MAPK8 (104678447): mitogen-activated protein kinase 8 isoform X1 [K04440; EC 2.7.11.24]
  MAPK12 (104660767): mitogen-activated protein kinase 12 isoform X1 [K04441; EC 2.7.11.24]
  MAPK11 (104660769): mitogen-activated protein kinase 11 [K04441; EC 2.7.11.24]
  MAPK14 (104682867): mitogen-activated protein kinase 14 isoform X1 [K04441; EC 2.7.11.24]
  MAPK13 (104682868): mitogen-activated protein kinase 13 isoform X1 [K04441; EC 2.7.11.24]
  RPS6KA5 (104670551): ribosomal protein S6 kinase alpha-5 isoform X1 [K04445; EC 2.7.11.1]
  JUN (104664278): transcription factor AP-1 [K04448]
  TP53 (104661662): cellular tumor antigen p53 [K04451]
  AKT3 (104654186): RAC-gamma serine/threonine-protein kinase isoform X1 [K04456; EC 2.7.11.1]
  AKT1 (104673041): RAC-alpha serine/threonine-protein kinase [K04456; EC 2.7.11.1]
  AKT2 (104676121): RAC-beta serine/threonine-protein kinase isoform X1 [K04456; EC 2.7.11.1]
  115893905: RAC-gamma serine/threonine-protein kinase isoform X1 [K04456; EC 2.7.11.1]
  CHUK (104656469): inhibitor of nuclear factor kappa-B kinase subunit alpha isoform X1 [K04467; EC 2.7.11.10]
  RHOA (104667372): transforming protein RhoA [K04513]
  ROCK1 (104655463): LOW QUALITY PROTEIN: rho-associated protein kinase 1 [K04514; EC 2.7.11.39]
  IL1B (104672547): interleukin-1 beta [K04519]
  BCL2L1 (104653720): bcl-2-like protein 1 isoform X1 [K04570]
  RPS6KB1 (104662932): ribosomal protein S6 kinase beta-1 isoform X1 [K04688; EC 2.7.11.1]
  RPS6KB2 (104664740): ribosomal protein S6 kinase beta-2 isoform X1 [K04688; EC 2.7.11.1]
  ATM (104660482): serine-protein kinase ATM isoform X1 [K04728; EC 2.7.11.1]
  MYD88 (104657448): myeloid differentiation primary response protein MyD88 isoform X1 [K04729]
  NFKBIA (104679802): NF-kappa-B inhibitor alpha [K04734]
  RELA (104664815): transcription factor p65 [K04735]
  ITPR1 (104664252): inositol 1,4,5-trisphosphate receptor type 1 isoform X1 [K04958]
  ITPR2 (104675331): inositol 1,4,5-trisphosphate receptor type 2 [K04959]
  ITPR3 (104658948): inositol 1,4,5-trisphosphate receptor type 3 [K04960]
  TBK1 (104680828): serine/threonine-protein kinase TBK1 isoform X1 [K05410; EC 2.7.11.10]
  IRF3 (104667206): interferon regulatory factor 3 isoform X2 [K05411]
  IFNB1 (104670295): interferon beta [K05415]
  CSF2 (104659848): granulocyte-macrophage colony-stimulating factor [K05427]
  IL18 (104677356): interleukin-18 isoform X1 [K05482]
  ACTG1 (104654953): actin, cytoplasmic 2 [K05692]
  104657250: actin, cytoplasmic 1-like [K05692]
  104659174: actin, cytoplasmic 1 [K05692]
  ACTB (104665228): actin, cytoplasmic 1 [K05692]
  104672769: actin, cytoplasmic 1 [K05692]
  104681871: actin, cytoplasmic 2-like [K05692]
  ACTN1 (104659630): LOW QUALITY PROTEIN: alpha-actinin-1 [K05699]
  ACTN4 (104679965): alpha-actinin-4 [K05699]
  VCL (104669976): vinculin isoform X1 [K05700]
  SRC (104655840): proto-oncogene tyrosine-protein kinase Src [K05704; EC 2.7.10.2]
  115895854: proto-oncogene tyrosine-protein kinase Src-like [K05704; EC 2.7.10.2]
  ITGB1 (104663301): integrin beta-1 isoform X1 [K05719]
  PTK2 (104679749): focal adhesion kinase 1 isoform X1 [K05725; EC 2.7.10.2]
  BCAR1 (104677838): breast cancer anti-estrogen resistance protein 1 isoform X2 [K05726]
  DIAPH1 (104681821): protein diaphanous homolog 1 isoform X1 [K05740]
  WASF2 (104675723): wiskott-Aldrich syndrome protein family member 2 [K05748]
  WASF1 (104664499): wiskott-Aldrich syndrome protein family member 1 [K05753]
  ARPC5L (104664378): actin-related protein 2/3 complex subunit 5-like protein [K05754]
  ARPC5 (104666805): actin-related protein 2/3 complex subunit 5 [K05754]
  ARPC4 (104667161): actin-related protein 2/3 complex subunit 4 [K05755]
  ARPC3 (104674796): actin-related protein 2/3 complex subunit 3 [K05756]
  ARPC1B (104672078): actin-related protein 2/3 complex subunit 1B isoform X1 [K05757]
  ARPC1A (104672079): actin-related protein 2/3 complex subunit 1A [K05757]
  ARPC2 (104660013): actin-related protein 2/3 complex subunit 2 [K05758]
  PFN2 (104657099): profilin-2 isoform X1 [K05759]
  PFN4 (104658452): profilin-4 [K05759]
  PFN1 (104663079): profilin-1 [K05759]
  104666176: profilin-2-like isoform X1 [K05759]
  PFN3 (104680458): profilin-3 [K05759]
  PXN (104666247): paxillin isoform X1 [K05760]
  PLCD3 (104654736): 1-phosphatidylinositol 4,5-bisphosphate phosphodiesterase delta-3 [K05857; EC 3.1.4.11]
  PLCD1 (104657452): 1-phosphatidylinositol 4,5-bisphosphate phosphodiesterase delta-1 isoform X1 [K05857; EC 3.1.4.11]
  PLCD4 (104660025): 1-phosphatidylinositol 4,5-bisphosphate phosphodiesterase delta-4 isoform X1 [K05857; EC 3.1.4.11]
  PLCB4 (104655777): 1-phosphatidylinositol 4,5-bisphosphate phosphodiesterase beta-4 isoform X1 [K05858; EC 3.1.4.11]
  PLCB2 (104659669): 1-phosphatidylinositol 4,5-bisphosphate phosphodiesterase beta-2 isoform X1 [K05858; EC 3.1.4.11]
  PLCB1 (104668296): 1-phosphatidylinositol 4,5-bisphosphate phosphodiesterase beta-1 isoform X1 [K05858; EC 3.1.4.11]
  PLCB3 (104673127): 1-phosphatidylinositol 4,5-bisphosphate phosphodiesterase beta-3 [K05858; EC 3.1.4.11]
  PLCG2 (104671624): 1-phosphatidylinositol 4,5-bisphosphate phosphodiesterase gamma-2 [K05859; EC 3.1.4.11]
  PLCE1 (104666130): 1-phosphatidylinositol 4,5-bisphosphate phosphodiesterase epsilon-1 isoform X2 [K05860; EC 3.1.4.11]
  PLCZ1 (104655304): 1-phosphatidylinositol 4,5-bisphosphate phosphodiesterase zeta-1 isoform X1 [K05861; EC 3.1.4.11]
  VDAC1 (104659812): voltage-dependent anion-selective channel protein 1 [K05862]
  115894591: voltage-dependent anion-selective channel protein 1 [K05862]
  115895711: voltage-dependent anion-selective channel protein 1 [K05862]
  104676851: peptidyl-prolyl cis-trans isomerase D [K05864; EC 5.2.1.8]
  PPID (104678002): peptidyl-prolyl cis-trans isomerase D [K05864; EC 5.2.1.8]
  PRKCD (104672393): protein kinase C delta type isoform X1 [K06068; EC 2.7.11.13]
  HCLS1 (104667908): hematopoietic lineage cell-specific protein [K06106]
  CTTN (104677129): src substrate cortactin isoform X1 [K06106]
  CD44 (104658356): CD44 antigen isoform X1 [K06256]
  TLN2 (104670864): talin-2 isoform X1 [K06271]
  TLN1 (104672428): talin-1 [K06271]
  ILK (104678304): integrin-linked protein kinase isoform X1 [K06272; EC 2.7.11.1]
  ITGA5 (104670562): integrin alpha-5 [K06484]
  MDM2 (104658667): E3 ubiquitin-protein ligase Mdm2 isoform X1 [K06643; EC 2.3.2.27]
  UBE2D3 (104662319): ubiquitin-conjugating enzyme E2 D3 [K06689; EC 2.3.2.23]
  UBE2D1 (104665619): ubiquitin-conjugating enzyme E2 D1 [K06689; EC 2.3.2.23]
  UBE2D4 (104671133): ubiquitin-conjugating enzyme E2 D4 isoform X1 [K06689; EC 2.3.2.23]
  104677399: ubiquitin-conjugating enzyme E2 D2-like [K06689; EC 2.3.2.23]
  UBE2D2 (104681746): ubiquitin-conjugating enzyme E2 D2 isoform X1 [K06689; EC 2.3.2.23]
  FOXO1 (104671116): forkhead box protein O1 isoform X2 [K07201]
  MTOR (104654362): serine/threonine-protein kinase mTOR isoform X1 [K07203; EC 2.7.11.1]
  RPTOR (104654941): regulatory-associated protein of mTOR [K07204]
  IKBKB (104666046): inhibitor of nuclear factor kappa-B kinase subunit beta isoform X2 [K07209; EC 2.7.11.10]
  IKBKG (104667046): NF-kappa-B essential modulator isoform X1 [K07210]
  BCL10 (104677508): B-cell CLL/lymphoma 10 [K07368]
  MALT1 (104671258): mucosa-associated lymphoid tissue lymphoma translocation protein 1 [K07369; EC 3.4.22.-]
  ARF1 (104672036): ADP-ribosylation factor 1 [K07937]
  104682395: ADP-ribosylation factor 2-like isoform X1 [K07937]
  ARF6 (104682753): ADP-ribosylation factor 6 [K07941]
  PIK3R4 (104675724): phosphoinositide 3-kinase regulatory subunit 4 [K08333; EC 2.7.11.1]
  BECN2 (104679208): beclin-2 [K08334]
  BECN1 (104680067): beclin-1 isoform X1 [K08334]
  ATG12 (104653575): LOW QUALITY PROTEIN: ubiquitin-like protein ATG12 [K08336]
  ATG5 (104653504): autophagy protein 5 isoform X1 [K08339]
  CAPNS1 (104666683): calpain, small subunit 1 [K08583]
  NOD1 (104668448): nucleotide-binding oligomerization domain-containing protein 1 [K08727]
  104661761: cytochrome c [K08738]
  104672188: cytochrome c [K08738]
  104679886: cytochrome c [K08738]
  104681924: cytochrome c [K08738]
  115893266: cytochrome c [K08738]
  115893541: cytochrome c [K08738]
  115894533: cytochrome c [K08738]
  115898126: cytochrome c [K08738]
  115899152: cytochrome c [K08738]
  UBC (104666337): polyubiquitin-C [K08770]
  UBB (104681436): polyubiquitin-B [K08770]
  GSK3A (104658796): glycogen synthase kinase-3 alpha [K08822; EC 2.7.11.26]
  RIPK2 (104654652): receptor-interacting serine/threonine-protein kinase 2 [K08846; EC 2.7.11.1]
  FOXO3 (104677475): forkhead box protein O3 [K09408]
  TRAF5 (104669508): TNF receptor-associated factor 5 [K09849]
  CXCL8 (104658873): LOW QUALITY PROTEIN: interleukin-8 [K10030]
  TLR4 (104658520): toll-like receptor 4 isoform X2 [K10160]
  TLR5 (104661932): toll-like receptor 5 isoform X1 [K10168]
  MYL2 (104674641): myosin regulatory light chain 2, ventricular/cardiac muscle isoform [K10351]
  MAP1LC3B (104656055): microtubule-associated proteins 1A/1B light chain 3B isoform X1 [K10435]
  104665626: microtubule-associated proteins 1A/1B light chain 3B [K10435]
  MAP1LC3C (104679210): microtubule-associated proteins 1A/1B light chain 3C [K10435]
  MAP1LC3A (104680509): microtubule-associated proteins 1A/1B light chain 3A [K10435]
  104655598: ubiquitin-conjugating enzyme E2 N-like [K10580; EC 2.3.2.23]
  104662867: ubiquitin-conjugating enzyme E2 N-like [K10580; EC 2.3.2.23]
  104665503: ubiquitin-conjugating enzyme E2 N-like [K10580; EC 2.3.2.23]
  104673998: ubiquitin-conjugating enzyme E2 N-like [K10580; EC 2.3.2.23]
  104678031: ubiquitin-conjugating enzyme E2 N-like [K10580; EC 2.3.2.23]
  UBE2N (104678598): ubiquitin-conjugating enzyme E2 N [K10580; EC 2.3.2.23]
  104680738: ubiquitin-conjugating enzyme E2 N-like [K10580; EC 2.3.2.23]
  115899269: ubiquitin-conjugating enzyme E2 N-like [K10580; EC 2.3.2.23]
  RBCK1 (104660808): ranBP-type and C3HC4-type zinc finger-containing protein 1 isoform X1 [K10630; EC 2.3.2.31]
  104655528: ubiquitin-conjugating enzyme E2 variant 1 [K10704]
  UBE2V2 (104657637): ubiquitin-conjugating enzyme E2 variant 2 isoform X1 [K10704]
  104657747: ubiquitin-conjugating enzyme E2 variant 2-like isoform X1 [K10704]
  104658453: ubiquitin-conjugating enzyme E2 variant 1 [K10704]
  104668566: ubiquitin-conjugating enzyme E2 variant 2 [K10704]
  104678523: LOW QUALITY PROTEIN: ubiquitin-conjugating enzyme E2 variant 1 [K10704]
  115892954: ubiquitin-conjugating enzyme E2 variant 1-like isoform X1 [K10704]
  104654619: histone H3.3 [K11253]
  104655950: histone H3.3-like [K11253]
  104656657: histone H3.Y [K11253]
  104657922: histone H3.3 [K11253]
  104658131: histone H3.3 [K11253]
  104659675: histone H3.3-like [K11253]
  104660430: histone H3.3-like [K11253]
  104661665: histone H3.3 [K11253]
  104663425: histone H3.1 [K11253]
  104663490: LOW QUALITY PROTEIN: uncharacterized protein LOC104663490 [K11253]
  104663575: histone H3.1 [K11253]
  104663991: uncharacterized protein LOC104663991 isoform X1 [K11253]
  104664670: histone H3.3-like [K11253]
  104665849: histone H3.3-like [K11253]
  H3-4 (104666732): histone H3.1 [K11253]
  104667440: histone H3.3-like [K11253]
  104670102: histone H3 [K11253]
  104670865: histone H3.1 [K11253]
  104671261: histone H3.1t-like [K11253]
  104674022: histone H3.3 [K11253]
  104676331: histone H3.3 [K11253]
  104676512: histone H3.3-like [K11253]
  104677083: histone H3.3 [K11253]
  104678627: histone H3.3-like [K11253]
  104680575: histone H3.3-like [K11253]
  104680836: histone H3.3-like [K11253]
  104681297: histone H3.3 [K11253]
  104681721: histone H3.3-like [K11253]
  115892277: LOW QUALITY PROTEIN: histone H3.3-like [K11253]
  115895159: histone H3.3-like [K11253]
  115896898: histone H3.1 [K11253]
  115896960: histone H3.3-like [K11253]
  115899102: histone H3.3-like [K11253]
  CBX3 (104656827): chromobox protein homolog 3 isoform X1 [K11586]
  115897719: chromobox protein homolog 3-like [K11586]
  RNF31 (104662695): E3 ubiquitin-protein ligase RNF31 isoform X1 [K11974; EC 2.3.2.31]
  FOXO4 (104656784): forkhead box protein O4 [K12358]
  ELMO1 (104656971): engulfment and cell motility protein 1 [K12366]
  CCL5 (104679596): C-C motif chemokine 5 [K12499]
  STING1 (104681744): stimulator of interferon genes protein isoform X1 [K12654]
  MYL5 (104671717): myosin light chain 5 isoform X1 [K12753]
  MYL7 (104671143): myosin regulatory light chain 2, atrial isoform isoform X2 [K12754]
  MYL9 (104680548): myosin regulatory light polypeptide 9 [K12755]
  MYL10 (104681195): LOW QUALITY PROTEIN: myosin regulatory light chain 10 [K12756]
  MYL12A (104654121): myosin regulatory light chain 12A isoform X2 [K12757]
  MYL12B (104654122): myosin regulatory light chain 12B [K12757]
  MYL11 (104681544): myosin regulatory light chain 2, skeletal muscle isoform [K12758]
  ARHGEF2 (104666104): Rho guanine nucleotide exchange factor 2 [K12791]
  TAB3 (104658207): TAK1-binding protein 3 [K12793]
  PYCARD (104661576): apoptosis-associated speck-like protein containing a CARD [K12799]
  NLRP3 (104681129): NACHT, LRR and PYD domains-containing protein 3 [K12800]
  NLRC4 (104681702): LOW QUALITY PROTEIN: NLR family CARD domain-containing protein 4 [K12805]
  NAIP (104675639): baculoviral IAP repeat-containing protein 1 isoform X1 [K12807]
  U2AF1L4 (104667083): LOW QUALITY PROTEIN: splicing factor U2AF 26 kDa subunit [K12836]
  104677998: splicing factor U2AF 35 kDa subunit isoform X1 [K12836]
  DOCK1 (104658119): dedicator of cytokinesis protein 1 isoform X1 [K13708]
  SQSTM1 (104676201): sequestosome-1 [K14381]
  BNIP3 (104659742): LOW QUALITY PROTEIN: BCL2/adenovirus E1B 19 kDa protein-interacting protein 3 [K15464]
  AKT1S1 (104667216): proline-rich AKT1 substrate 1 isoform X1 [K16184]
  104656747: Ras-related GTP-binding protein A/B [K16185]
  RRAGA (104664256): ras-related GTP-binding protein A [K16185]
  RRAGC (104653638): ras-related GTP-binding protein C [K16186]
  RRAGD (104657915): ras-related GTP-binding protein D [K16186]
  SEPTIN12 (104654677): septin-12 isoform X1 [K16938]
  SEPTIN3 (104676748): neuronal-specific septin-3 isoform X1 [K16938]
  SEPTIN9 (104677010): septin-9 isoform X2 [K16938]
  SEPTIN8 (104659832): septin-8 isoform X1 [K16939]
  SEPTIN11 (104661515): septin-11 isoform X1 [K16939]
  SEPTIN6 (104673880): septin-6 isoform X1 [K16939]
  SEPTIN2 (104673083): septin-2 isoform X2 [K16942]
  115897745: septin-2 [K16942]
  SEPTIN7 (104660683): septin-7 isoform X1 [K16944]
  ACTR2 (104656189): actin-related protein 2 isoform X1 [K17260]
  ROCK2 (104675191): rho-associated protein kinase 2 isoform X5 [K17388; EC 2.7.11.39]
  CGAS (104669277): cyclic GMP-AMP synthase [K17834; EC 2.7.7.86]
  FOXO6 (104654909): forkhead box protein O6 [K17847]
  ATG14 (104669140): beclin 1-associated autophagy-related key regulator [K17889]
  ATG16L1 (104654060): autophagy-related protein 16-1 isoform X4 [K17890]
  WIPI1 (104654030): WD repeat domain phosphoinositide-interacting protein 1 isoform X1 [K17908]
  WIPI2 (104665223): WD repeat domain phosphoinositide-interacting protein 2 isoform X1 [K17908]
  TECPR1 (104681989): tectonin beta-propeller repeat-containing protein 1 isoform X1 [K17988]
  PRKCE (104663184): protein kinase C epsilon type [K18050; EC 2.7.11.13]
  PRKCQ (104664850): protein kinase C theta type isoform X1 [K18052; EC 2.7.11.13]
  CYTH3 (104665821): cytohesin-3 [K18441]
  CYTH2 (104666568): cytohesin-2 [K18441]
  CYTH1 (104677026): cytohesin-1 isoform X3 [K18441]
  CYTH4 (104682503): cytohesin-4 isoform X1 [K18441]
  ACTR3 (104654391): actin-related protein 3 isoform X1 [K18584]
  ACTR3B (104678722): actin-related protein 3B isoform X1 [K18584]
  ELMO2 (104678808): engulfment and cell motility protein 2 [K18985]
  FNBP1 (104660544): formin-binding protein 1 [K20121]
  FNBP1L (104679514): formin-binding protein 1 [K20121]
  SHARPIN (104671684): shank-associated RH domain-interacting protein [K20894]
  CALCOCO2 (104659644): calcium-binding and coiled-coil domain-containing protein 2 [K21348]
  GLMN (104667798): glomulin [K23345]
  WASL (104666010): neural Wiskott-Aldrich syndrome protein [K23612]
  TIFA (104682602): TRAF-interacting protein with FHA domain-containing protein A [K23826]
  TNIP1 (104670428): TNFAIP3-interacting protein 1 [K23829]

The pathway described above: Shigellosis - Rhinopithecus roxellana (golden snub-nosed monkey)
KEGG pathway rro05131
Class: Human Diseases > Infectious disease: bacterial

Shigellosis, or bacillary dysentery, is an intestinal infection caused by Shigella, a genus of enterobacteria. Shigella are potential food-borne pathogens that are capable of colonizing the intestinal epithelium by exploiting epithelial-cell functions and circumventing the host innate immune response. During basolateral entry into the host-cell cytoplasm, Shigella deliver a subset of effectors into the host cells through the type III secretion system. The effectors induce membrane ruffling through the stimulation of the Rac1-WAVE-Arp2/3 pathway, enabling bacterial entry into the epithelial cells. During multiplication within the cells, Shigella secrete another subset of effectors. VirG induces actin polymerization at one pole of the bacteria, allowing the bacteria to spread intracellularly and to infect adjacent cells. OspF, OspG and IpaH(9.8) downregulate the production of proinflammatory cytokines such as IL-8, helping bacteria circumvent the innate immune response.
